Organism: Digitaria exilis
Source: MapMan bin assignment (PLAZA 5.0)

Genes assigned to this bin (7):
Dexi1A01G0000620, Dexi1B01G0000520, Dexi4A01G0000300, Dexi4B01G0000310, Dexi4B01G0000360, DexiUA01G0010800, DexiUA01G0016350

MapMan bin: Multi-process regulation > UPR (Unfolded Protein Response) signalling > S1P/S2P-bZIP17/28 pathway > regulatory co-chaperone (BAG7)
Identifier: 27.11.2.4
Parent bin: Multi-process regulation > UPR (Unfolded Protein Response) signalling > S1P/S2P-bZIP17/28 pathway
